FMN biosynthesis in Kroppenstedtia eburnea

Class: Cofactor biosynthesis. Proteins placed by automatic annotation (unreviewed entries).

Sub-pathway: FMN from riboflavin (ATP route)
Step 1 of 1: riboflavin kinase (EC 2.7.1.26); FAD synthase (EC 2.7.7.2). Genes: SAMN05421790_101403 (A0A1N7IVG4)
  riboflavin + ATP = FMN + ADP + H(+) [RHEA:14357]
  FMN + ATP + H(+) = FAD + diphosphate [RHEA:17237]
